Proline degradation in Coriobacterium glomerans PW2

Genome GCF_000195315.1 (Actinomycetota); 1 of 2 orthologous groups present.

- AdhE, Succinate-semialdehyde dehydrogenase (COG1012; EC 1.2.1.16): CORGL_RS05440 (WP_013708917.1, 882 aa)
Not found in this genome: PutA (COG0506)
